Pathway: Cationic antimicrobial peptide (CAMP) resistance - Shewanella zhangzhouensis
KEGG pathway szh01503
Organism: Shewanella zhangzhouensis (Prokaryotes > Bacteria > other Gammaproteobacteria > Shewanella)
The steps and any description are KEGG's general ones. This genome's genes are matched to them by orthology.
Class: Human Diseases > Drug resistance: antimicrobial

Cationic antimicrobial peptides (CAMPs) play an important role in host defense against microbial infection and are key components of the innate immune response. These are found among all classes of life ranging from prokaryotes to humans. In addition to the natural peptides, thousands of synthetic variants have been produced. CAMPs weaken the integrity of the bacterial inner and outer membranes and subsequently kill bacterial cells. On the other hand, bacteria have developed a number of mechanisms against CAMPs. These resistance mechanisms include decreased affinity to CAMPs by substitution of anionic cell surface constituents with cationic molecules; biosynthesis and crosslinking of cell envelope components; external trapping mechanisms that bind or neutralize the CAMPs by direct secretion of proteins, or the release of CAMPs binding molecules from the host cell surface; membrane efflux pumps; and production of peptidases.

Interactions and regulation (reference wiring, genes placed by orthology)
  Key: -> activation, -| inhibition, => induced expression, =| repressed expression, --- binding, -+- dissociation, ..> indirect effect, -/- lost interaction, ... state change.
  C18G peptide -> K0H63_08245 [phoQ]/K0H63_18120 [phoQ]
  K0H63_08245 [phoQ]/K0H63_18120 [phoQ] -> K0H63_08250 [phoP]/K0H63_18115 [phoP]
  K0H63_06705 [sapA] --- K0H63_06700 [sapB]
  K0H63_18765 [cpxA] -> K0H63_18760 [cpxR]
  K0H63_18760 [cpxR] => K0H63_16590 [amiABC]; K0H63_08120 [dsbA]/K0H63_18185 [dsbA]; K0H63_13500 [PPIA]/K0H63_14155 [PPIA]
  K0H63_06690 [sapD] --- K0H63_06700 [sapB]
  K0H63_06685 [sapF] --- K0H63_06695 [sapC]
  K0H63_00665 [acrA] group (K0H63_00665 [acrA], K0H63_07620 [acrA], K0H63_10760 [acrA], K0H63_12170 [acrA], K0H63_17890 [acrA], K0H63_19395 [acrA]) --- K0H63_00670 [acrB] group (K0H63_00670 [acrB], K0H63_07615 [acrB], K0H63_10755 [acrB], K0H63_12175 [acrB], K0H63_17895 [acrB], K0H63_19400 [acrB])
  the complex of K0H63_00665 [acrA] group + K0H63_00670 [acrB] group --- tolC/K0H63_02555 [tolC]
  lpxA -> KDO2-lipid A

Genes
  K0H63_08245: sensor histidine kinase [K07637; EC 2.7.13.3]
  K0H63_18120: GHKL domain-containing protein [K07637; EC 2.7.13.3]
  K0H63_08250: response regulator [K07660]
  K0H63_18115: response regulator transcription factor [K07660]
  K0H63_09450: phosphoethanolamine--lipid A transferase [K03760; EC 2.7.8.43]
  K0H63_06705: ABC transporter substrate-binding protein [K19226]
  K0H63_06700: ABC transporter permease [K19227]
  K0H63_06695: ABC transporter permease subunit [K19228]
  K0H63_06690: ATP-binding cassette domain-containing protein [K19229]
  K0H63_06685: ATP-binding cassette domain-containing protein [K19230]
  K0H63_18765: HAMP domain-containing protein [K07640; EC 2.7.13.3]
  K0H63_18760: response regulator [K07662]
  K0H63_16590: N-acetylmuramoyl-L-alanine amidase [K01448; EC 3.5.1.28]
  K0H63_08120: thiol:disulfide interchange protein DsbA/DsbL [K03673; EC 1.8.4.15]
  K0H63_18185: thiol:disulfide interchange protein DsbA/DsbL [K03673; EC 1.8.4.15]
  K0H63_13500: peptidylprolyl isomerase [K03767; EC 5.2.1.8]
  K0H63_14155: peptidyl-prolyl cis-trans isomerase [K03767; EC 5.2.1.8]
  K0H63_00665: efflux RND transporter periplasmic adaptor subunit [K03585]
  K0H63_07620: efflux RND transporter periplasmic adaptor subunit [K03585]
  K0H63_10760: efflux RND transporter periplasmic adaptor subunit [K03585]
  K0H63_12170: efflux RND transporter periplasmic adaptor subunit [K03585]
  K0H63_17890: efflux RND transporter periplasmic adaptor subunit [K03585]
  K0H63_19395: efflux RND transporter periplasmic adaptor subunit [K03585]
  K0H63_00670: efflux RND transporter permease subunit [K18138]
  K0H63_07615: efflux RND transporter permease subunit [K18138]
  K0H63_10755: efflux RND transporter permease subunit [K18138]
  K0H63_12175: efflux RND transporter permease subunit [K18138]
  K0H63_17895: multidrug efflux RND transporter permease subunit [K18138]
  K0H63_19400: efflux RND transporter permease subunit [K18138]
  K0H63_02555: TolC family protein [K12340]
  tolC (K0H63_16720): outer membrane channel protein TolC [K12340]
  lpxA (K0H63_06265): acyl-ACP--UDP-N-acetylglucosamine O-acyltransferase [K00677; EC 2.3.1.129]
